Organism: Oryza officinalis

Inferred computationally, by protein orthology, from the curated rice pathway; names of forms and residue numbers follow that pathway's proteins.

Steps:

Step 1: chlorophyllide a+phytyl-PP->chlorophyll a+diphosphate
Equation: chlorophyllide a + phytyl-PP → chlorophyll a + PPi
Takes place in: plastid stroma
Catalysed by: OfLcomp4398_c0_seq1, chlorophyll synthetase activity (EC 2.5.1.62)
Where:
  phytyl-PP = (E)-3,7,11,15-tetramethylhexadec-2-en-1-yl diphosphate

Members (1): OfLcomp4398_c0_seq1

These steps make up the pathway: Chlorophyll a biosynthesis I
Plant Reactome R-OOF-1119412

Part of: Cofactor biosyntheses